Cellular respiration > oxidative phosphorylation > cytochrome c reductase complex > component cytochrome c1
Cardamine hirsuta, MapMan bin assignment (PLAZA 5.0)

Identifier: 2.4.3.2
Parent bin: Cellular respiration > oxidative phosphorylation > cytochrome c reductase complex

Genes assigned to this bin (2):
- CARHR148500
- CARHR213700
